MapMan bin: RNA biosynthesis > RNA polymerase II-dependent transcription > transcription co-activation > MEDIATOR complex > other components
Species: Gossypium hirsutum
Database: MapMan bin assignment (PLAZA 5.0)
Identifier: 15.3.4.4.5
Parent bin: RNA biosynthesis > RNA polymerase II-dependent transcription > transcription co-activation > MEDIATOR complex
Child terms with annotated genes: RNA biosynthesis > RNA polymerase II-dependent transcription > transcription co-activation > MEDIATOR complex > other components > component MED25 (4); RNA biosynthesis > RNA polymerase II-dependent transcription > transcription co-activation > MEDIATOR complex > other components > component MED26 (2); RNA biosynthesis > RNA polymerase II-dependent transcription > transcription co-activation > MEDIATOR complex > other components > component MED34 (2)

RNA biosynthesis > RNA polymerase II-dependent transcription > transcription co-activation > MEDIATOR complex > other components > component MED25 (4):
- Gohir.A03G097900
- Gohir.A13G053428
- Gohir.D02G115800
- Gohir.D13G070100

RNA biosynthesis > RNA polymerase II-dependent transcription > transcription co-activation > MEDIATOR complex > other components > component MED26 (2):
Gohir.A11G306400, Gohir.D11G321900

RNA biosynthesis > RNA polymerase II-dependent transcription > transcription co-activation > MEDIATOR complex > other components > component MED34 (2):
- Gohir.D08G248500
- Gohir.A08G228200
